Lipoprotein biosynthesis (diacylglyceryl transfer) in Methylobacterium planeticum

Class: Protein modification. Proteins placed by automatic annotation (unreviewed entries).

Member: phosphatidylglycerol--prolipoprotein diacylglyceryl transferase (EC 2.5.1.145). Genes: lgt (F6X51_22885, A0A6N6MPK9)
  L-cysteinyl-[prolipoprotein] + a 1,2-diacyl-sn-glycero-3-phospho-(1'-sn-glycerol) = an S-1,2-diacyl-sn-glyceryl-L-cysteinyl-[prolipoprotein] + sn-glycerol 1-phosphate + H(+) [RHEA:56712]
